One subsystem of EMBL GEMs Streptomyces roseoverticillatus NRRL B 3500, a genome-scale metabolic model of Streptomyces roseoverticillatus NRRL B 3500: 3 reactions and 7 genes.
The model file names no subsystems; reactions are grouped by the subsystem or pathway that their identifiers have in BiGG, VMH, KEGG or MetaCyc, so a group may be only a fragment of its pathway.

1. Acyl-CoA dehydrogenase (butanoyl-CoA), EC 1.3.99.2
   Crotonoyl-CoA + H+ + NADH => Butanoyl-CoA + NAD+  (cytosol)
   Genes: WP_030365220.1 or WP_030365421.1 or WP_030369767.1 or WP_052392841.1

2. Acyl-CoA dehydrogenase (hexanoyl-CoA), EC 1.3.1.44
   H+ + Trans-Hex-2-enoyl-CoA + NADH => Hexanoyl-CoA (n-C6:0CoA) + NAD+  (cytosol)
   Genes: WP_030365220.1 or WP_030365421.1

3. Fatty acid  CoA ligase  tetradecanoate
   ATP + CoA + Tetradecanoate (n-C14:0) => AMP + Diphosphate + Tetradecanoyl-CoA (n-C14:0CoA)  (cytosol)
   Genes: WP_030364285.1 or WP_030365018.1 or WP_043189869.1

Genes: WP_030365220.1, WP_030365421.1, WP_030369767.1, WP_052392841.1, WP_030364285.1, WP_030365018.1, WP_043189869.1

Subsystem: Fatty Acid Degradation